Organism: Verruconis gallopava. Proteins placed by automatic annotation (unreviewed entries).

Member: acyl-CoA oxidase (EC 1.3.3.6). Genes: PV09_09547 (A0A0D1X972), PV09_03883 (A0A0D1YXD5), PV09_06550 (A0A0D2A5Q7), PV09_03333 (A0A0D2B2D3)
  a 2,3-saturated acyl-CoA + O2 = a (2E)-enoyl-CoA + H2O2 [RHEA:38959]
Other members. Genes: PV09_02921 (A0A0D2AIX6)

Pathway: peroxisomal fatty acid beta-oxidation (lipid metabolism) in Verruconis gallopava.
